L-leucine biosynthesis in Mycolicibacterium sphagni

Class: Amino-acid biosynthesis. Proteins placed by automatic annotation (unreviewed entries).

Sub-pathway: L-leucine from 3-methyl-2-oxobutanoate
Step 1 of 4: 2-isopropylmalate synthase (EC 2.3.3.13). Genes: leuA (CG716_11355, A0A255DRA3)
  3-methyl-2-oxobutanoate + acetyl-CoA + H2O = (2S)-2-isopropylmalate + CoA + H(+) [RHEA:21524]
Step 2 of 4: 3-isopropylmalate dehydratase (EC 4.2.1.33). Genes: leuD (CG716_02980, A0A255DS26), leuC (CG716_02985, A0A255DT56)
  (2R,3S)-3-isopropylmalate = (2S)-2-isopropylmalate [RHEA:32287]
Step 3 of 4: 3-isopropylmalate dehydrogenase (EC 1.1.1.85). Genes: leuB (CG716_03035, A0A255DS25)
  (2R,3S)-3-isopropylmalate + NAD(+) = 4-methyl-2-oxopentanoate + CO2 + NADH [RHEA:32271]
Step 4 of 4: branched-chain-amino-acid transaminase (EC 2.6.1.42). Genes: CG716_28035 (A0A255D5U4)
  L-leucine + 2-oxoglutarate = 4-methyl-2-oxopentanoate + L-glutamate [RHEA:18321]
  L-valine + 2-oxoglutarate = 3-methyl-2-oxobutanoate + L-glutamate [RHEA:24813]
  L-isoleucine + 2-oxoglutarate = (S)-3-methyl-2-oxopentanoate + L-glutamate [RHEA:24801]
